One subsystem of phaeogem Laminaria digitata MALE, a genome-scale metabolic model of Laminaria digitata: 6 reactions and 73 genes.

1. (R)-Mevalonate:NADP+ oxidoreductase (CoA acylating)
   2 NADP+ + CoA + (R)-mevalonate <-> 2 H+ + 2 NADPH + (S)-3-hydroxy-3-methylglutaryl-CoA  (cytosol)
   Genes: (L_digitata_M_contig20608_1_1) or (L_digitata_M_contig6739_1_1) or (L_digitata_M_contig77282_1_1) or (L_digitata_M_contig8462_2_1) or (L_digitata_M_contig8462_1_1) or (L_digitata_M_contig8462_1_1 and L_digitata_M_contig12920_3_1) or (L_digitata_M_contig51934_1_1) or (L_digitata_M_contig12920_3_1)

2. (S)-3-Hydroxy-3-methylglutaryl-CoA acetoacetyl-CoA-lyase
   acetoacetyl-CoA + H2O + acetyl-CoA <-> H+ + CoA + (S)-3-hydroxy-3-methylglutaryl-CoA  (cytosol)
   Genes: (L_digitata_M_contig10636_1_1) or (L_digitata_M_contig18670_1_1) or (L_digitata_M_contig7606_1_1) or (L_digitata_M_contig40022_1_1) or (L_digitata_M_contig95458_1_1) or (L_digitata_M_contig21400_1_1) or (L_digitata_M_contig16174_3_1) or (L_digitata_M_contig18670_1_1 and L_digitata_M_contig40022_1_1) or (L_digitata_M_contig25747_1_1) or (L_digitata_M_contig21400_1_1 and L_digitata_M_contig46382_2_1) or (L_digitata_M_contig10636_1_1 and L_digitata_M_contig7606_1_1 and L_digitata_M_contig17854_1_1 and L_digitata_M_contig18670_1_1 and L_digitata_M_contig25747_1_1 and L_digitata_M_contig40022_1_1 and L_digitata_M_contig79638_1_1 and L_digitata_M_contig95458_1_1) or (L_digitata_M_contig51934_1_1) or (L_digitata_M_contig79638_1_1) or (L_digitata_M_contig112628_1_1)

3. acetyl-CoA C-acetyltransferase
   2 acetyl-CoA <-> acetoacetyl-CoA + CoA  (cytosol)
   Genes: (L_digitata_M_contig122043_1_1 and L_digitata_M_contig3216_8_1 and L_digitata_M_contig114451_1_1 and L_digitata_M_contig105625_1_1 and L_digitata_M_contig7837_1_1) or (L_digitata_M_contig4002_4_1) or (L_digitata_M_contig42538_1_1 and L_digitata_M_contig68791_1_1 and L_digitata_M_contig76223_1_1 and L_digitata_M_contig68954_2_1) or (L_digitata_M_contig1017_1_1) or (L_digitata_M_contig68954_2_1) or (L_digitata_M_contig122043_1_1 and L_digitata_M_contig3216_8_1 and L_digitata_M_contig114451_1_1 and L_digitata_M_contig105625_1_1 and L_digitata_M_contig7837_1_1 and L_digitata_M_contig72011_1_1) or (L_digitata_M_contig70677_1_1 and L_digitata_M_contig52275_1_1 and L_digitata_M_contig4002_4_1) or (L_digitata_M_contig30249_1_1 and L_digitata_M_contig101100_1_1 and L_digitata_M_contig48603_1_1) or (L_digitata_M_contig144441_1_1 and L_digitata_M_contig144417_1_1 and L_digitata_M_contig48041_1_1) or (L_digitata_M_contig30249_1_1 and L_digitata_M_contig101100_1_1) or (L_digitata_M_contig3216_8_1) or (L_digitata_M_contig72011_1_1) or (L_digitata_M_contig20844_1_1) or (L_digitata_M_contig122854_1_1) or (L_digitata_M_contig126583_1_1 and L_digitata_M_contig103848_1_1 and L_digitata_M_contig136542_1_1 and L_digitata_M_contig126040_1_1 and L_digitata_M_contig88566_1_1 and L_digitata_M_contig142199_1_1) or (L_digitata_M_contig115545_1_1 and L_digitata_M_contig137353_1_1) or (L_digitata_M_contig30249_2_1 and L_digitata_M_contig22025_2_1 and L_digitata_M_contig122854_1_1) or (L_digitata_M_contig101100_1_1) or (L_digitata_M_contig22025_2_1 and L_digitata_M_contig123222_1_1 and L_digitata_M_contig122854_1_1 and L_digitata_M_contig30249_2_1 and L_digitata_M_contig115545_1_1 and L_digitata_M_contig137353_1_1 and L_digitata_M_contig96531_1_1) or (L_digitata_M_contig123222_1_1) or (L_digitata_M_contig119066_1_1) or (L_digitata_M_contig48603_1_1) or (L_digitata_M_contig96531_1_1) or (L_digitata_M_contig136550_1_1) or (L_digitata_M_contig51934_1_1) or (L_digitata_M_contig52651_1_1) or (L_digitata_M_contig80737_2_1) or (L_digitata_M_contig76290_2_1) or (L_digitata_M_contig30249_1_1) or (L_digitata_M_contig57459_2_1) or (L_digitata_M_contig105625_1_1 and L_digitata_M_contig122043_1_1 and L_digitata_M_contig114451_1_1) or (L_digitata_M_contig42538_1_1) or (L_digitata_M_contig139895_1_1) or (L_digitata_M_contig152143_1_1) or (L_digitata_M_contig152659_2_1) or (L_digitata_M_contig95571_1_1) or (L_digitata_M_contig117954_2_1) or (L_digitata_M_contig78691_1_1)

4. ATP:(R)-mevalonate 5-phosphotransferase
   (R)-mevalonate + ATP <-> H+ + (R)-5-phosphomevalonate + ADP  (cytosol)
   Genes: (L_digitata_M_contig55930_1_1 and L_digitata_M_contig29953_1_1) or (L_digitata_M_contig29953_1_1) or (L_digitata_M_contig55930_1_1)

5. ATP:isopentenyl phosphate phosphotransferase
   3-methylbut-3-en-1-yl phosphate + ATP <-> 3-methylbut-3-en-1-yl diphosphate + ADP  (cytosol)
   Genes: L_digitata_M_contig100182_1_1

6. Isopentenyl-diphosphate delta3-delta2-isomerase
   3-methylbut-3-en-1-yl diphosphate <-> prenyl diphosphate  (cytosol)
   Genes: (L_digitata_M_contig40809_1_1) or (L_digitata_M_contig5674_2_1) or (L_digitata_M_contig24487_3_2) or (L_digitata_M_contig442_1_1 and L_digitata_M_contig24487_3_2) or (L_digitata_M_contig54665_2_1)

Subsystem: mevalonate pathway II (archaea)